Pathway: Cornified envelope formation - Streptococcus pyogenes MGAS5005 (serotype M1)
KEGG pathway spz04382
Organism: Streptococcus pyogenes MGAS5005 (serotype M1) (Prokaryotes > Bacteria > Bacilli > Streptococcus)
The steps and any description are KEGG's general ones. This genome's genes are matched to them by orthology.
Class: Organismal Systems > Development and regeneration

Genes
pepC (M5005_Spy1356): aminopeptidase C [K01372; EC 3.4.22.40]
hutH (M5005_Spy1777): histidine ammonia-lyase [K01745; EC 4.3.1.3]
